# Amino sugar and nucleotide sugar metabolism - Kitasatospora setae
KEGG pathway ksk00520
Organism: Kitasatospora setae (Prokaryotes > Bacteria > Actinomycetota > Kitasatospora)
Genes are placed on KEGG's reference pathway by orthology. The organism may not use every step.
Class: Metabolism > Glycan biosynthesis and metabolism

[UDP-MurNAc biosynthesis, Fru-6P => UDP-MurNAc (module M00995, complete in this genome)]
Step 1: D-Fructose 6-phosphate => D-Glucosamine 6-phosphate. L-Glutamine + D-Fructose 6-phosphate <=> L-Glutamate + D-Glucosamine 6-phosphate (R00768, EC 2.6.1.16). Catalysed by glutamine---fructose-6-phosphate transaminase (isomerizing): glmS2 (KSE_08420), glmS1 (KSE_31250), KSE_49400.
Step 2: D-Glucosamine 6-phosphate <=> alpha-D-Glucosamine 1-phosphate. alpha-D-Glucosamine 1-phosphate <=> D-Glucosamine 6-phosphate (R02060, EC 5.4.2.10). Catalysed by phosphoglucosamine mutase: glmM (KSE_31270).
Step 3: alpha-D-Glucosamine 1-phosphate => N-Acetyl-alpha-D-glucosamine 1-phosphate. Acetyl-CoA + alpha-D-Glucosamine 1-phosphate <=> CoA + N-Acetyl-alpha-D-glucosamine 1-phosphate (R05332, EC 2.3.1.157). Catalysed by bifunctional UDP-N-acetylglucosamine pyrophosphorylase / glucosamine-1-phosphate N-acetyltransferase: glmU (KSE_46400).
Step 4: N-Acetyl-alpha-D-glucosamine 1-phosphate => UDP-N-acetyl-alpha-D-glucosamine. UTP + N-Acetyl-alpha-D-glucosamine 1-phosphate <=> Diphosphate + UDP-N-acetyl-alpha-D-glucosamine (R00416, EC 2.7.7.23). Catalysed by bifunctional UDP-N-acetylglucosamine pyrophosphorylase / glucosamine-1-phosphate N-acetyltransferase: glmU.
Step 5: UDP-N-acetyl-alpha-D-glucosamine => UDP-N-acetyl-3-(1-carboxyvinyl)-D-glucosamine. Phosphoenolpyruvate + UDP-N-acetyl-alpha-D-glucosamine <=> UDP-N-acetyl-3-(1-carboxyvinyl)-D-glucosamine + Orthophosphate (R00660, EC 2.5.1.7). Catalysed by UDP-N-acetylglucosamine 1-carboxyvinyltransferase: murA1 (KSE_28790), KSE_32680, murA2 (KSE_70070).
Step 6: UDP-N-acetyl-3-(1-carboxyvinyl)-D-glucosamine => UDP-N-acetylmuramate. UDP-N-acetylmuramate + NAD+ <=> UDP-N-acetyl-3-(1-carboxyvinyl)-D-glucosamine + NADH + H+ (R03191, EC 1.3.1.98). Catalysed by UDP-N-acetylmuramate dehydrogenase: murB1 (KSE_32110), murB2 (KSE_32320). Alternatively: UDP-N-acetylmuramate + NADP+ <=> UDP-N-acetyl-3-(1-carboxyvinyl)-D-glucosamine + NADPH + H+ (R03192, EC 1.3.1.98). Catalysed by UDP-N-acetylmuramate dehydrogenase: murB1, murB2.

[UDP-Glc biosynthesis, Glc => UDP-Glc (module M00549, complete in this genome)]
Step 1: alpha-D-Glucose => alpha-D-Glucose 6-phosphate. ATP + alpha-D-Glucose <=> ADP + alpha-D-Glucose 6-phosphate (R01786, EC 2.7.1.2). Catalysed by glucokinase: KSE_10190, KSE_11200, KSE_20940, glk1 (KSE_21660), KSE_44000, KSE_61440, glk2 (KSE_63960). Alternatively: Polyphosphate + alpha-D-Glucose <=> Polyphosphate + alpha-D-Glucose 6-phosphate (R02189, EC 2.7.1.63). Catalysed by polyphosphate glucokinase: ppgK (KSE_47920).
Step 2: alpha-D-Glucose 6-phosphate <=> D-Glucose 1-phosphate. D-Glucose 1-phosphate <=> alpha-D-Glucose 6-phosphate (R00959, EC 5.4.2.2). Catalysed by phosphoglucomutase: pgm2 (KSE_60870).
Step 3: D-Glucose 1-phosphate <=> UDP-glucose. UTP + D-Glucose 1-phosphate <=> Diphosphate + UDP-glucose (R00289, EC 2.7.7.9). Catalysed by UTP--glucose-1-phosphate uridylyltransferase: galU2 (KSE_00850t), galU1 (KSE_45850), galU3 (KSE_75890t).

[GDP-Man biosynthesis, Fru-6P => GDP-Man (module M01000, complete in this genome)]
Step 1: D-Fructose 6-phosphate <=> D-Mannose 6-phosphate. D-Mannose 6-phosphate <=> D-Fructose 6-phosphate (R00772, EC 5.3.1.8). Catalysed by mannose-6-phosphate isomerase: manA (KSE_38800).
Step 2: D-Mannose 6-phosphate <=> D-Mannose 1-phosphate (R01818, EC 5.4.2.8). Catalysed by phosphomannomutase: KSE_00780t, manB (KSE_29360), pgm1 (KSE_29920), KSE_75960t; mannose-1-phosphate guanylyltransferase / phosphomannomutase: KSE_00980t, KSE_15380, KSE_75760t.
Step 3: D-Mannose 1-phosphate <=> GDP-mannose. GTP + D-Mannose 1-phosphate <=> Diphosphate + GDP-mannose (R00885, EC 2.7.7.13). Catalysed by mannose-1-phosphate guanylyltransferase: mpg (KSE_38110); mannose-1-phosphate guanylyltransferase / phosphomannomutase: KSE_00980t, KSE_15380, KSE_75760t.

[UDP-Gal biosynthesis, Gal => UDP-Gal (module M00554, complete in this genome)]
Step 1: alpha-D-Galactose => alpha-D-Galactose 1-phosphate. ATP + alpha-D-Galactose <=> ADP + alpha-D-Galactose 1-phosphate (R01092, EC 2.7.1.6). Catalysed by galactokinase: galK (KSE_60890).
Step 2: alpha-D-Galactose 1-phosphate <=> UDP-alpha-D-galactose. UDP-glucose + alpha-D-Galactose 1-phosphate <=> D-Glucose 1-phosphate + UDP-alpha-D-galactose (R00955, EC 2.7.7.12). Catalysed by UDPglucose--hexose-1-phosphate uridylyltransferase: galT (KSE_60880).

[Further reactions]
UDP-glucose => UDP-glucuronate. UDP-glucose + H2O + 2 NAD+ <=> UDP-glucuronate + 2 NADH + 2 H+ (R00286, EC 1.1.1.22). Catalysed by UDPglucose 6-dehydrogenase: ugd (KSE_29580).
UDP-glucose <=> UDP-alpha-D-galactose (R00291, EC 5.1.3.2). Catalysed by UDP-glucose 4-epimerase: galE2 (KSE_33010), KSE_33720, galE1 (KSE_46320).
UDP-N-acetyl-alpha-D-glucosamine <=> UDP-N-acetyl-D-mannosamine (R00420, EC 5.1.3.14). Catalysed by UDP-N-acetylglucosamine 2-epimerase (non-hydrolysing): mnaA1 (KSE_00760t), mnaA2 (KSE_06420), mnaA3 (KSE_08170), mnaA4 (KSE_69870), mnaA5 (KSE_75980t).
Chitin => N-Acetyl-D-glucosamine. Chitin + H2O <=> N-Acetyl-D-glucosamine + Chitin (R01206, EC 3.2.1.14). Catalysed by chitinase: KSE_03930, KSE_16860, KSE_17390, KSE_19480, KSE_24350, KSE_26420, KSE_28130, KSE_28140, KSE_49110.
N-Acetyl-D-mannosamine 6-phosphate <=> N-Acetyl-D-glucosamine 6-phosphate. N-Acetyl-D-glucosamine 6-phosphate <=> N-Acetyl-D-mannosamine 6-phosphate (R02087, EC 5.1.3.9). Catalysed by N-acylglucosamine-6-phosphate 2-epimerase: nanE (KSE_10200).
N-Acetyl-D-glucosamine 6-phosphate => D-Glucosamine 6-phosphate. N-Acetyl-D-glucosamine 6-phosphate + H2O <=> D-Glucosamine 6-phosphate + Acetate (R02059, EC 3.5.1.25). Catalysed by N-acetylglucosamine-6-phosphate deacetylase: nagA (KSE_43990).
N-Acetyl-D-glucosamine => N-Acetyl-D-glucosamine 6-phosphate. Protein N(pi)-phospho-L-histidine + N-Acetyl-D-glucosamine <=> Protein histidine + N-Acetyl-D-glucosamine 6-phosphate (R05199, EC 2.7.1.193). Catalysed by sugar PTS system EIIA component: KSE_15400; N-acetylglucosamine PTS system EIICBA or EIICB component: ptsC1 (KSE_28190), ptsC2 (KSE_28200).
Chitosan => D-Glucosaminide. Chitosan + H2O <=> D-Glucosaminide + Chitosan (R02833, EC 3.2.1.132). Catalysed by chitosanase: csn1 (KSE_15150), csn2 (KSE_40860), csn3 (KSE_40930).
Chitin => Chitobiose. Chitin + H2O <=> Chitobiose + Chitin (R02334, EC 3.2.1.14). Catalysed by chitinase: KSE_03930, KSE_16860, KSE_17390, KSE_19480, KSE_24350, KSE_26420, KSE_28130, KSE_28140, KSE_49110.
Chitobiose => N-Acetyl-D-glucosamine. Chitobiose + H2O <=> 2 N-Acetyl-D-glucosamine (R00022, EC 3.2.1.52). Catalysed by beta-N-acetylhexosaminidase: KSE_49350, KSE_55900; hexosaminidase: KSE_01600, KSE_28760.
N-Acetylmuramic acid 6-phosphate <=> N-Acetyl-D-glucosamine 6-phosphate. (R)-Lactate + N-Acetyl-D-glucosamine 6-phosphate <=> N-Acetylmuramic acid 6-phosphate + H2O (R08555, EC 4.2.1.126). Catalysed by N-acetylmuramic acid 6-phosphate etherase: murQ2 (KSE_45020), murQ1 (KSE_65360).
N-Acetylmuramate => N-Acetylmuramic acid 6-phosphate. N-Acetylmuramate + Protein N(pi)-phospho-L-histidine <=> N-Acetylmuramic acid 6-phosphate + Protein histidine (R08559, EC 2.7.1.192). Catalysed by sugar PTS system EIIA component: KSE_15400.
alpha-D-Glucose 6-phosphate <=> beta-D-Fructose 6-phosphate (R02740, EC 5.3.1.9). Catalysed by glucose-6-phosphate isomerase: pgi (KSE_27170).
alpha-D-Glucose 6-phosphate <=> D-Fructose 6-phosphate (R13199, EC 5.3.1.9). Catalysed by glucose-6-phosphate isomerase: pgi.
D-Glucose 1-phosphate => dTDP-glucose. dTTP + D-Glucose 1-phosphate <=> Diphosphate + dTDP-glucose (R02328, EC 2.7.7.24). Catalysed by glucose-1-phosphate thymidylyltransferase: rmlA2 (KSE_18070), rmlA1 (KSE_31780).
1,4-beta-D-Xylan => D-Xylose. D-Xylose + 1,4-beta-D-Xylan <=> 1,4-beta-D-Xylan + H2O (R01433, EC 3.2.1.37). Catalysed by xylan 1,4-beta-xylosidase: KSE_73820.
Arabinan => L-Arabinose. Arabinan + H2O <=> Arabinan + L-Arabinose (R01762, EC 3.2.1.55). Catalysed by alpha-L-arabinofuranosidase: abfA (KSE_73830).
D-Fructose => D-Fructose 6-phosphate. ATP + D-Fructose <=> ADP + D-Fructose 6-phosphate (R00760, EC 2.7.1.4). Catalysed by fructokinase: frk (KSE_69010).
D-Glucose => alpha-D-Glucose 6-phosphate. Protein N(pi)-phospho-L-histidine + D-Glucose <=> Protein histidine + alpha-D-Glucose 6-phosphate (R02738, EC 2.7.1.199). Catalysed by sugar PTS system EIIA component: KSE_15400.

[Other genes on the map]
KSE_16240: putative NAD-dependent epimerase/dehydratase

[Modules complete in this genome]
UDP-Glc biosynthesis, Glc => UDP-Glc (M00549)
UDP-Gal biosynthesis, Gal => UDP-Gal (M00554)
UDP-GlcNAc biosynthesis, prokaryotes, Fru-6P => UDP-GlcNAc (M00909)
UDP-MurNAc biosynthesis, Fru-6P => UDP-MurNAc (M00995)
GDP-Man biosynthesis, Fru-6P => GDP-Man (M01000)
